Oxidative phosphorylation - Brevundimonas goettingensis
KEGG pathway bgoe00190
Organism: Brevundimonas goettingensis (Prokaryotes > Bacteria > Alphaproteobacteria > Brevundimonas)
Genes are placed on KEGG's reference pathway by orthology. The organism may not use every step.
Class: Metabolism > Energy metabolism

[Reactions]
* Succinate + Quinone => Fumarate + Hydroquinone. Quinone + Succinate <=> Hydroquinone + Fumarate (R02164, EC 1.3.5.1). Catalysed by succinate dehydrogenase flavoprotein subunit: IFJ75_16390; succinate dehydrogenase iron-sulfur subunit: IFJ75_16395; succinate dehydrogenase cytochrome b subunit: sdhC (IFJ75_16380); succinate dehydrogenase membrane anchor subunit: sdhD (IFJ75_16385).
* Ubiquinone + NADH + H+ => Ubiquinol + NAD+. Ubiquinone + NADH + H+ + 4 H+ <=> Ubiquinol + NAD+ + 4 H+ (R11945, EC 7.1.1.2). Catalysed by NADH-quinone oxidoreductase subunit A: IFJ75_07660; NADH-quinone oxidoreductase subunit B: IFJ75_07655; NADH-quinone oxidoreductase subunit C: IFJ75_07650; NADH-quinone oxidoreductase subunit D: IFJ75_07640; NADH-quinone oxidoreductase subunit E: nuoE (IFJ75_07630); NADH-quinone oxidoreductase subunit F: nuoF (IFJ75_07615); NADH-quinone oxidoreductase subunit G: IFJ75_07605; NADH-quinone oxidoreductase subunit H: nuoH (IFJ75_07600); NADH-quinone oxidoreductase subunit I: nuoI (IFJ75_07590); NADH-quinone oxidoreductase subunit J: IFJ75_07585; NADH-quinone oxidoreductase subunit K: nuoK (IFJ75_07580); NADH-quinone oxidoreductase subunit L: nuoL (IFJ75_07575); NADH-quinone oxidoreductase subunit M: IFJ75_07570; NADH-quinone oxidoreductase subunit N: nuoN (IFJ75_07565).

[Other genes on the map]
* petA (IFJ75_02505): ubiquinol-cytochrome c reductase iron-sulfur subunit [K00411; EC 7.1.1.8]
* IFJ75_02510: cytochrome b N-terminal domain-containing protein [K00412]
* IFJ75_02515: cytochrome c1 [K00413]
* IFJ75_18230: protoheme IX farnesyltransferase [K02257; EC 2.5.1.141]
* cyoD (IFJ75_10315): cytochrome o ubiquinol oxidase subunit IV [K02300]
* IFJ75_18245: cytochrome c oxidase subunit 3 [K02276; EC 7.1.1.9]
* ctaD (IFJ75_18225): cytochrome c oxidase subunit I [K02274; EC 7.1.1.9]
* coxB (IFJ75_18220): cytochrome c oxidase subunit II [K02275; EC 7.1.1.9]
* IFJ75_18240: cytochrome c oxidase assembly protein [K02258]
* IFJ75_07940: COX15/CtaA family protein [K02259; EC 1.17.99.9]
* cyoC (IFJ75_10310): cytochrome o ubiquinol oxidase subunit III [K02299]
* cyoB (IFJ75_10305): cytochrome o ubiquinol oxidase subunit I [K02298; EC 7.1.1.3]
* cyoA (IFJ75_10300): ubiquinol oxidase subunit II [K02297; EC 7.1.1.3]
* IFJ75_04635: cytochrome ubiquinol oxidase subunit I [K00425; EC 7.1.1.7]
* cydB (IFJ75_04640): cytochrome d ubiquinol oxidase subunit II [K00426; EC 7.1.1.7]
* cydX (IFJ75_04645): cytochrome bd-I oxidase subunit CydX [K00424; EC 7.1.1.7]
* IFJ75_03875: cytochrome c family protein [K08738]
* IFJ75_14770: cytochrome c family protein [K08738]
* IFJ75_16950: F0F1 ATP synthase subunit alpha [K02111; EC 7.1.2.2, 7.2.2.1]
* atpD (IFJ75_16940): F0F1 ATP synthase subunit beta [K02112; EC 7.1.2.2, 7.2.2.1]
* IFJ75_16945: F0F1 ATP synthase subunit gamma [K02115]
* IFJ75_16955: F0F1 ATP synthase subunit delta [K02113]
* IFJ75_16935: ATP synthase F1 subunit epsilon [K02114]
* IFJ75_05590: F0F1 ATP synthase subunit A [K02108]
* IFJ75_05575: F0F1 ATP synthase subunit B [K02109]
* IFJ75_05580: hypothetical protein [K02109]
* IFJ75_05585: F0F1 ATP synthase subunit C [K02110]
* ppa (IFJ75_14705): inorganic diphosphatase [K01507; EC 3.6.1.1]
* IFJ75_06085: RNA degradosome polyphosphate kinase [K00937; EC 2.7.4.1]
* ppk2 (IFJ75_00860): polyphosphate kinase 2 [K22468; EC 2.7.4.34]

[Compounds on the reference map, across all species]
H2O; ATP; NAD+; NADH; Oxygen; ADP; Orthophosphate; Diphosphate; Succinate; H+; Fumarate; Triphosphate

[Modules complete in this genome]
* Cytochrome bd ubiquinol oxidase (M00153)
* NADH:quinone oxidoreductase, prokaryotes (M00144)
* Succinate dehydrogenase, prokaryotes (M00149)
* Cytochrome bc1 complex respiratory unit (M00151)
* Cytochrome c oxidase, prokaryotes (M00155)
* Cytochrome o ubiquinol oxidase (M00417)
* F-type ATPase, prokaryotes and chloroplasts (M00157)
